Thiamine diphosphate biosynthesis in Prauserella marina

Class: Cofactor biosynthesis. Proteins placed by automatic annotation (unreviewed entries).

Sub-pathway: 4-amino-2-methyl-5-diphosphomethylpyrimidine from 5-amino-1-(5-phospho-D-ribosyl)imidazole
Step 2 of 3: hydroxymethylpyrimidine kinase (EC 2.7.1.49); phosphooxymethylpyrimidine kinase (EC 2.7.4.7). Genes: SAMN05421630_104283 (A0A222VWG7), SAMN05421630_104285 (A0A222VWH6)
  4-amino-5-hydroxymethyl-2-methylpyrimidine + ATP = 4-amino-2-methyl-5-(phosphooxymethyl)pyrimidine + ADP + H(+) [RHEA:23096]
  4-amino-2-methyl-5-(phosphooxymethyl)pyrimidine + ATP = 4-amino-2-methyl-5-(diphosphooxymethyl)pyrimidine + ADP [RHEA:19893]

Sub-pathway: thiamine phosphate from 4-amino-2-methyl-5-diphosphomethylpyrimidine and 4-methyl-5-(2-phosphoethyl)-thiazole
Step 1 of 1: thiamine phosphate synthase (EC 2.5.1.3). Genes: thiE (SAMN05421630_104276, A0A1G6Q9K9)
  2-(2-carboxy-4-methylthiazol-5-yl)ethyl phosphate + 4-amino-2-methyl-5-(diphosphooxymethyl)pyrimidine + 2 H(+) = thiamine phosphate + CO2 + diphosphate [RHEA:47848]
  2-[(2R,5Z)-2-carboxy-4-methylthiazol-5(2H)-ylidene]ethyl phosphate + 4-amino-2-methyl-5-(diphosphooxymethyl)pyrimidine + 2 H(+) = thiamine phosphate + CO2 + diphosphate [RHEA:47844]
  4-methyl-5-(2-phosphooxyethyl)-thiazole + 4-amino-2-methyl-5-(diphosphooxymethyl)pyrimidine + H(+) = thiamine phosphate + diphosphate [RHEA:22328]

Sub-pathway: thiamine diphosphate from thiamine phosphate
Step 1 of 1: thiamine-phosphate kinase (EC 2.7.4.16). Genes: thiL (SAMN05421630_102299, A0A222VL79)
  thiamine phosphate + ATP = thiamine diphosphate + ADP [RHEA:15913]

Not placed at a step:
Member: glycine oxidase (EC 1.4.3.19). Genes: SAMN05421630_104278 (A0A222VWI9)
  glycine + O2 + H2O = glyoxylate + H2O2 + NH4(+) [RHEA:11532]
Member: tRNA uracil 4-sulfurtransferase (EC 2.8.1.4). Genes: thiI (SAMN05421630_10865, A0A222VTV5)
  [ThiI sulfur-carrier protein]-S-sulfanyl-L-cysteine + a uridine in tRNA + 2 reduced [2Fe-2S]-[ferredoxin] + ATP + H(+) = [ThiI sulfur-carrier protein]-L-cysteine + a 4-thiouridine in tRNA + 2 oxidized [2Fe-2S]-[ferredoxin] + AMP + diphosphate [RHEA:24176]
  [ThiS sulfur-carrier protein]-C-terminal Gly-Gly-AMP + S-sulfanyl-L-cysteinyl-[cysteine desulfurase] + AH2 = [ThiS sulfur-carrier protein]-C-terminal-Gly-aminoethanethioate + L-cysteinyl-[cysteine desulfurase] + A + AMP + 2 H(+) [RHEA:43340]
Member: phosphomethylpyrimidine synthase (EC 4.1.99.17). Genes: thiC (SAMN05421630_104286, A0A1G6Q895)
  5-amino-1-(5-phospho-beta-D-ribosyl)imidazole + S-adenosyl-L-methionine = 4-amino-2-methyl-5-(phosphooxymethyl)pyrimidine + CO + 5'-deoxyadenosine + formate + L-methionine + 3 H(+) [RHEA:24840]
Member: thiazole synthase (EC 2.8.1.10). Genes: thiG (SAMN05421630_104280, A0A222VWE1)
  [ThiS sulfur-carrier protein]-C-terminal-Gly-aminoethanethioate + 2-iminoacetate + 1-deoxy-D-xylulose 5-phosphate = [ThiS sulfur-carrier protein]-C-terminal Gly-Gly + 2-[(2R,5Z)-2-carboxy-4-methylthiazol-5(2H)-ylidene]ethyl phosphate + 2 H2O + H(+) [RHEA:26297]
Member: aminopyrimidine aminohydrolase (EC 3.5.99.2). Genes: SAMN05421630_10396 (A0A1G6NEE5)
  4-amino-5-aminomethyl-2-methylpyrimidine + H2O = 4-amino-5-hydroxymethyl-2-methylpyrimidine + NH4(+) [RHEA:31799]
  thiamine + H2O = 5-(2-hydroxyethyl)-4-methylthiazole + 4-amino-5-hydroxymethyl-2-methylpyrimidine + H(+) [RHEA:17509]
